One subsystem of Gut microbiome atlas model msp_0643, a genome-scale metabolic model of unclassified Clostridiales 5 (metagenomic species pangenome msp_0643): 11 reactions.
The model file names no subsystems; reactions are grouped by the subsystem or pathway that their identifiers have in BiGG, VMH, KEGG or MetaCyc, so a group may be only a fragment of its pathway.

1. D-Glucitol:NAD+ 2-oxidoreductase, EC 1.1.1.14, 1.1.1.15
   NAD + Sorbitol <=> NADH + H+ + D-Fructose  (cytosol)

2. Protein-N(pai)-phosphohistidine:sugar N(pai)-phosphotransferase, EC 2.7.1.69
   H+ + D-Fructose + Protein N-pros-phosphohistidine => D-fructose-1-phosphate + Protein histidine  (cytosol)

3. D-Fructose 1-phosphate D-glyceraldehyde-3-phosphate-lyase, EC 4.1.2.13
   D-fructose-1-phosphate => Glycerone-phosphate + D-Glyceraldehyde  (cytosol)

4. L-Rhamnulose-1-phosphate lactaldehyde-lyase, EC 4.1.2.19
   L-Rhamnulose 1-phosphate <=> Glycerone-phosphate + L-Lactaldehyde  (cytosol)

5. rxn01619, EC 4.1.2.-
   2-Dehydro-3-deoxy-L-rhamnonate <=> Pyruvate + L-Lactaldehyde  (cytosol)

6. D-sorbitol-6-phosphate:NAD 2-oxidoreductase, EC 1.1.1.140
   NAD + Sorbitol 6-phosphate <=> NADH + H+ + D-fructose-6-phosphate  (cytosol)

7. Protein-N(pai)-phosphohistidine:sugar N(pai)-phosphotransferase, EC 2.7.1.69
   H+ + D-Mannose + Protein N-pros-phosphohistidine => D-mannose-6-phosphate + Protein histidine  (cytosol)

8. D-Mannose 6-phosphate 1,6-phosphomutase, EC 5.4.2.8
   D-mannose-6-phosphate <=> D-Mannose1-phosphate  (cytosol)

9. GTP:alpha-D-mannose-1-phosphate guanylyltransferase, EC 2.7.7.13
   GTP + D-Mannose1-phosphate <=> PPi + GDP-mannose  (cytosol)

10. GDPmannose 4,6-hydro-lyase, EC 4.2.1.47
   GDP-mannose => H2O + GDP-4-dehydro-D-rhamnose  (cytosol)

11. GDP-L-fucose:NADP+ 4-oxidoreductase (3,5-epimerizing), EC 1.1.1.271
   NADPH + H+ + GDP-4-dehydro-D-rhamnose => NADP + GDP-L-fucose  (cytosol)

Subsystem: Fructose and mannose metabolism